Gut microbiome atlas model msp_0326: Glyoxylate and dicarboxylate metabolism
Organism: unclassified Alistipes (metagenomic species pangenome msp_0326)
7 reactions.
The model file names no subsystems; reactions are grouped by the subsystem or pathway that their identifiers have in BiGG, VMH, KEGG or MetaCyc, so a group may be only a fragment of its pathway.

1. hydrogen-peroxide:hydrogen-peroxide oxidoreductase, EC 1.11.1.6
   2 H2O2 -> 2 H2O + O2  (cytosol)

2. 4-Hydroxy-2-oxoglutarate glyoxylate-lyase, EC 4.1.3.16, 4.1.1.3, 4.1.2.14
   4-Hydroxy-2-oxoglutarate -> Pyruvate + Glyoxalate  (cytosol)

3. Formate:NAD+ oxidoreductase, EC 1.2.1.2
   NAD + Formate -> NADH + CO2  (cytosol)

4. glycine synthase, EC 2.1.2.10
   NAD + Glycine + Tetrahydrofolate <-> NADH + CO2 + NH3 + 5-10-Methylenetetrahydrofolate  (cytosol)

5. glycolaldehyde:NAD+ oxidoreductase, EC 1.2.1.21
   H2O + NAD + Glycolaldehyde -> NADH + 2 H+ + Glycolate  (cytosol)

6. (S)-2-Hydroxy-acid:oxygen 2-oxidoreductase, EC 1.1.3.15
   O2 + Glycolate -> H2O2 + Glyoxalate  (cytosol)

7. 2-Phosphoglycolate phosphohydrolase, EC 3.1.3.18
   H2O + 2-Phosphoglycolate -> Phosphate + H+ + Glycolate  (cytosol)